Organism: Carpinus fangiana
Source: MapMan bin assignment (PLAZA 5.0)

Genes assigned to this bin (5):
Cfa007773 Cfa007774 Cfa009569 Cfa017660 Cfa025888

MapMan bin: Protein translocation > nucleus > nucleocytoplasmic transport > cargo receptor activities > import karyopherin (IMB3)
Identifier: 23.5.1.2.4
Parent bin: Protein translocation > nucleus > nucleocytoplasmic transport > cargo receptor activities
